Pyruvate metabolism in Thermobrachium celere DSM 8682
Subsystem of EMBL GEMs Thermobrachium celere DSM 8682, a genome-scale metabolic model of Thermobrachium celere DSM 8682. It holds 8 reactions and 9 genes.
The model file names no subsystems; reactions are grouped by the subsystem or pathway that their identifiers have in BiGG, VMH, KEGG or MetaCyc, so a group may be only a fragment of its pathway.

- Acetate + ATP <=> Acetyl phosphate + ADP in the cytosol. Acetate kinase (EC 2.7.2.15), encoded by WP_018661501.1.
- Acetyl-CoA + Phosphate <=> Acetyl phosphate + CoA in the cytosol. Phosphotransacetylase (EC 2.3.1.8), encoded by WP_018661036.1 or WP_018661499.1.
- Ethanol + NAD+ <=> Acetaldehyde + H+ + NADH in the cytosol. Alcohol dehydrogenase (ethanol) (EC 1.1.1.71), encoded by WP_018660634.1.
- Acetaldehyde + CoA + NAD+ <=> Acetyl-CoA + H+ + NADH in the cytosol. Acetaldehyde dehydrogenase (acetylating) (EC 1.2.1.10), encoded by WP_018660634.1.
- L-Lactate <=> D-Lactate in the cytosol. Lactate racemase (EC 5.1.2.1), no gene assigned.
- ATP [cytosol] + H2O [cytosol] + Sodium [cytosol] => ADP [cytosol] + H+ [cytosol] + Phosphate [cytosol] + Sodium [extracellular space]. Sodium transport out via ABC system (EC 3.6.3.15, 3.6.3.7), encoded by WP_018663771.1 and WP_018663772.1.
- H+ + Oxaloacetate => CO2 + Pyruvate in the cytosol. Oxaloacetate decarboxylase (EC 4.1.1.3), encoded by WP_018666432.1.
- CoA + Pyruvate => Acetyl-CoA + Formate in the cytosol. Pyruvate formate lyase (EC 2.3.1.54), encoded by WP_018662550.1 or (WP_018662549.1 and WP_018662550.1).